(R)-pantothenate biosynthesis in Marinitoga hydrogenitolerans DSM 16785

Class: Cofactor biosynthesis. Proteins placed by automatic annotation (unreviewed entries).

Sub-pathway: (R)-pantoate from 3-methyl-2-oxobutanoate
Step 1 of 2: 3-methyl-2-oxobutanoate hydroxymethyltransferase (EC 2.1.2.11). Genes: panB (SAMN02745164_00968, A0A1M4VNL4)
  (6R)-5,10-methylene-5,6,7,8-tetrahydrofolate + 3-methyl-2-oxobutanoate + H2O = 2-dehydropantoate + (6S)-5,6,7,8-tetrahydrofolate [RHEA:11824]

Sub-pathway: beta-alanine from L-aspartate
Step 1 of 1: aspartate 1-decarboxylase (EC 4.1.1.11). Genes: panD (SAMN02745164_01519, A0A1M4XU91)
  L-aspartate + H(+) = beta-alanine + CO2 [RHEA:19497]

Sub-pathway: (R)-pantothenate from (R)-pantoate and beta-alanine
Step 1 of 1: pantoate--beta-alanine ligase (AMP-forming) (EC 6.3.2.1). Genes: panC (SAMN02745164_01277, A0A1M4WWI6)
  (R)-pantoate + beta-alanine + ATP = (R)-pantothenate + AMP + diphosphate + H(+) [RHEA:10912]
